Organism: Zea mays CML69
Source: MaizeGDB_E2P2_CML69 E2P2 pathway table (computationally predicted pathway/genome database)

Steps:
1. L-tyrosine + 2-oxoglutarate <=> 3-(4-hydroxyphenyl)pyruvate + L-glutamate (EC 2.6.1.1, 2.6.1.57, 2.6.1.5, 2.6.1.27)
   enzyme: aspartate transaminase, encoded by Zm00020ab122990, Zm00020ab123590, Zm00020ab138800, Zm00020ab286020, Zm00020ab287600, Zm00020ab341500, Zm00020ab341810

Genes (7): Zm00020ab122990, Zm00020ab123590, Zm00020ab138800, Zm00020ab286020, Zm00020ab287600, Zm00020ab341500, Zm00020ab341810

Pathway name: 4-hydroxyphenylpyruvate biosynthesis

Identifier: PWY-5886
Synonyms: 4-hydroxyphenylpyruvic acid biosynthesis
Pathway class: Aromatic Compound Biosynthesis
Evidence in the reference record: computational

Summary (from the reference record of this pathway):
The conversion of L-tyrosine to 3-(4-hydroxyphenyl)pyruvate by an aminotransferase is a common reaction, found in most organisms. In some organisms it is part of degradative pathways (as in L-tyrosine degradation I) while in others it is part of biosynthetic pathways (as in plastoquinol-9 biosynthesis I). 3-(4-hydroxyphenyl)pyruvate is an central precursor, which is used for the synthesis of primary metabolites such as plastoquinone-9 and vitamin E, both important quinones found in all oxygenic photosynthetic organisms, as well as secondary metabolites, such as rosmarinate.
